Pathway: Selenocompound metabolism - Methanogenium organophilum
KEGG pathway mou00450
Organism: Methanogenium organophilum (Prokaryotes > Archaea > Methanobacteriota > Methanogenium)
The steps and any description are KEGG's general ones. This genome's genes are matched to them by orthology.
Class: Metabolism > Metabolism of other amino acids

Reactions
- Selenate => Adenylyl selenate. ATP + Selenate <=> Diphosphate + Adenylyl selenate (R04929, EC 2.7.7.4). Catalysed by sulfate adenylyltransferase subunit 1: OU421_12510; sulfate adenylyltransferase subunit 2: OU421_12515.
- Selenohomocysteine => L-Selenomethionine. Selenohomocysteine + 5-Methyltetrahydropteroyltri-L-glutamate <=> L-Selenomethionine + Tetrahydropteroyltri-L-glutamate (R09365, EC 2.1.1.14). Catalysed by 5-methyltetrahydropteroyltriglutamate--homocysteine methyltransferase: OU421_09565.
- L-Selenomethionine => Selenomethionyl-tRNA(Met). ATP + L-Selenomethionine + tRNA(Met) <=> AMP + Diphosphate + Selenomethionyl-tRNA(Met) (R04773, EC 6.1.1.10). Catalysed by methionyl-tRNA synthetase: metG (OU421_10020).
